Polyunsaturated fatty acid biosynthesis in Poecilia reticulata

Class: Lipid metabolism. Proteins placed by automatic annotation (unreviewed entries).

Member: very-long-chain 3-oxoacyl-CoA synthase (EC 2.3.1.199). Genes: ELOVL5 (A0A3P9QEU4)
  a very-long-chain acyl-CoA + malonyl-CoA + H(+) = a very-long-chain 3-oxoacyl-CoA + CO2 + CoA [RHEA:32727]
  (5Z,8Z,11Z,14Z)-eicosatetraenoyl-CoA + malonyl-CoA + H(+) = (7Z,10Z,13Z,16Z)-3-oxodocosatetraenoyl-CoA + CO2 + CoA [RHEA:36475]
  (9Z,12Z)-octadecadienoyl-CoA + malonyl-CoA + H(+) = (11Z,14Z)-3-oxoicosa-11,14-dienoyl-CoA + CO2 + CoA [RHEA:36503]
  (9Z)-octadecenoyl-CoA + malonyl-CoA + H(+) = 3-oxo-(11Z)-eicosenoyl-CoA + CO2 + CoA [RHEA:36511]
  (9Z,12Z,15Z)-octadecatrienoyl-CoA + malonyl-CoA + H(+) = (11Z,14Z,17Z)-3-oxoeicosatrienoyl-CoA + CO2 + CoA [RHEA:36523]
  (6Z,9Z,12Z)-octadecatrienoyl-CoA + malonyl-CoA + H(+) = 3-oxo-(8Z,11Z,14Z)-eicosatrienoyl-CoA + CO2 + CoA [RHEA:35379]
  (6Z,9Z,12Z,15Z)-octadecatetraenoyl-CoA + malonyl-CoA + H(+) = 3-oxo-(8Z,11Z,14Z,17Z)-eicosatetraenoyl-CoA + CO2 + CoA [RHEA:35391]
  (9Z)-hexadecenoyl-CoA + malonyl-CoA + H(+) = 3-oxo-(11Z)-octadecenoyl-CoA + CO2 + CoA [RHEA:39675]
  (11Z)-octadecenoyl-CoA + malonyl-CoA + H(+) = 3-oxo-(13Z)-eicosenoyl-CoA + CO2 + CoA [RHEA:39679]
Member: acyl-CoA (8-3)-desaturase (EC 1.14.19.44). Genes: ENSPREG00000011675.1 (A0A3P9P5Z0), ENSPREG00000011644.1 (A0A3P9P5Z3)
  (8Z,11Z,14Z,17Z)-eicosatetraenoyl-CoA + 2 Fe(II)-[cytochrome b5] + O2 + 2 H(+) = (5Z,8Z,11Z,14Z,17Z)-eicosapentaenoyl-CoA + 2 Fe(III)-[cytochrome b5] + 2 H2O [RHEA:46420]
Other members. Genes: ENSPREG00000011600.1 (A0A3P9P5Y7)
